Pathway: Lysine degradation - Staphylococcus arlettae
KEGG pathway sarl00310
Organism: Staphylococcus arlettae (Prokaryotes > Bacteria > Bacilli > Staphylococcus)
Projected from a reference pathway through KEGG orthologs, so not all of it need apply to this organism.
Class: Metabolism > Amino acid metabolism

## Reactions
* 5-Aminopentanoate <=> 5-Oxopentanoate. 5-Aminopentanoate + 2-Oxoglutarate <=> 5-Oxopentanoate + L-Glutamate (R02274, EC 2.6.1.48). Catalysed by 4-aminobutyrate aminotransferase / (S)-3-amino-2-methylpropionate transaminase / 5-aminovalerate transaminase: gabT (SAP2_03360).
* 5-Oxopentanoate <=> Glutarate. 5-Oxopentanoate + NAD+ + H2O <=> Glutarate + NADH + H+ (R02401, EC 1.2.1.20). Catalysed by succinate-semialdehyde dehydrogenase / glutarate-semialdehyde dehydrogenase: gabD (SAP2_03370).
* Glutaryl-CoA => Crotonoyl-CoA. Glutaryl-CoA + Electron-transferring flavoprotein <=> Crotonoyl-CoA + Reduced electron-transferring flavoprotein + CO2 (R02488, EC 1.3.8.6). Catalysed by glutaryl-CoA dehydrogenase: SAP2_02770.
* Acetoacetyl-CoA => Acetyl-CoA. 2 Acetyl-CoA <=> CoA + Acetoacetyl-CoA (R00238, EC 2.3.1.9). Catalysed by acetyl-CoA C-acetyltransferase: SAP2_04470, vraB (SAP2_21920).
* [Dihydrolipoyllysine-residue succinyltransferase] S-glutaryldihydrolipoyllysine => Glutaryl-CoA. Glutaryl-CoA + Enzyme N6-(dihydrolipoyl)lysine <=> CoA + [Dihydrolipoyllysine-residue succinyltransferase] S-glutaryldihydrolipoyllysine (R02571, EC 2.3.1.61). Catalysed by 2-oxoglutarate dehydrogenase E2 component (dihydrolipoamide succinyltransferase): odhB (SAP2_14200).
* Enzyme N6-(dihydrolipoyl)lysine => Enzyme N6-(lipoyl)lysine. Enzyme N6-(dihydrolipoyl)lysine + NAD+ <=> Enzyme N6-(lipoyl)lysine + NADH + H+ (R07618, EC 1.8.1.4). Catalysed by dihydrolipoyl dehydrogenase: SAP2_13320, SAP2_17240.
* D-Lysine <=> 6-Amino-2-oxohexanoate. D-Lysine + 2-Oxo acid <=> 6-Amino-2-oxohexanoate + D-Amino acid (R02851, EC 2.6.1.21). Catalysed by D-alanine transaminase: dat (SAP2_10910).
* 4-Trimethylammoniobutanal => 4-Trimethylammoniobutanoate. 4-Trimethylammoniobutanal + NAD+ + H2O <=> 4-Trimethylammoniobutanoate + NADH + H+ (R03283, EC 1.2.1.3). Catalysed by aldehyde dehydrogenase (NAD+): SAP2_02920, SAP2_08280.
